Pyrimidine metabolism - Astyanax mexicanus (Mexican tetra)
KEGG pathway amex00240
Organism: Astyanax mexicanus (Mexican tetra) (Eukaryotes > Animals > Fishes > Characiformes)
The steps and any description are KEGG's general ones. This genome's genes are matched to them by orthology.
Class: Metabolism > Nucleotide metabolism

Pyrimidine degradation, uracil => beta-alanine, thymine => 3-aminoisobutanoate (module M00046, complete in this genome):
1. Uracil <=> 5,6-Dihydrouracil. 5,6-Dihydrouracil + NADP+ <=> Uracil + NADPH + H+ (R00978, EC 1.3.1.2). Catalysed by dihydropyrimidine dehydrogenase (NADP+): dpyda.1 (103045749).
2. 5,6-Dihydrouracil <=> 3-Ureidopropionate. 5,6-Dihydrouracil + H2O <=> 3-Ureidopropionate (R02269, EC 3.5.2.2). Catalysed by dihydropyrimidinase: dpys (103025150).
3. 3-Ureidopropionate => beta-Alanine. 3-Ureidopropionate + H2O <=> beta-Alanine + CO2 + Ammonia (R00905, EC 3.5.1.6). Catalysed by beta-ureidopropionase: upb1 (103031480).
4. New starting compound: Thymine <=> (R)-5,6-Dihydrothymine. (R)-5,6-Dihydrothymine + NADP+ <=> Thymine + NADPH + H+ (R01415, EC 1.3.1.2). Catalysed by dihydropyrimidine dehydrogenase (NADP+): dpyda.1.
5. (R)-5,6-Dihydrothymine <=> (R)-3-Ureidoisobutyrate. (R)-5,6-Dihydrothymine + H2O <=> (R)-3-Ureidoisobutyrate (R03055, EC 3.5.2.2). Catalysed by dihydropyrimidinase: dpys.
6. (R)-3-Ureidoisobutyrate => (R)-3-Amino-2-methylpropanoate. (R)-3-Ureidoisobutyrate + H2O <=> (R)-3-Amino-2-methylpropanoate + CO2 + Ammonia (R04666, EC 3.5.1.6). Catalysed by beta-ureidopropionase: upb1.

Pyrimidine deoxyribonucleotide biosynthesis, UDP => dTTP (module M00938, complete in this genome):
1. UDP => dUDP. dUDP + Thioredoxin disulfide + H2O <=> Thioredoxin + UDP (R02018, EC 1.17.4.1). Catalysed by ribonucleoside-diphosphate reductase subunit M1: rrm1 (103038586); ribonucleoside-diphosphate reductase subunit M2: 103024314, rrm2b (103028967).
2. dUDP <=> dUTP. ATP + dUDP <=> ADP + dUTP (R02331, EC 2.7.4.6). Catalysed by nucleoside-diphosphate kinase: nme4 (103024804), nme6 (103028071), 103034272, 103034806, nme7 (103037659), nme2a (103046328), nme3 (111193103); adenylate/nucleoside-diphosphate kinase: ak9 (103033494).
3. dUTP => dUMP. dUTP + H2O <=> dUMP + Diphosphate (R02100, EC 3.6.1.23). Catalysed by dUTP diphosphatase: dut (103021487).
4. dUMP => dTMP. dUMP + 5,10-Methylenetetrahydrofolate <=> Dihydrofolate + dTMP (R02101, EC 2.1.1.45). Catalysed by thymidylate synthase: tyms (103026820).
5. dTMP => dTDP. ATP + dTMP <=> ADP + dTDP (R02094, EC 2.7.4.9). Catalysed by dTMP kinase: dtymk (103022277).
6. dTDP <=> dTTP. ATP + dTDP <=> ADP + dTTP (R02093, EC 2.7.4.6). Catalysed by nucleoside-diphosphate kinase: nme4, nme6, 103034272, 103034806, nme7, nme2a, nme3; adenylate/nucleoside-diphosphate kinase: ak9.

Pyrimidine ribonucleotide biosynthesis, UMP => UDP/UTP,CDP/CTP (module M00052, complete in this genome):
1. UMP <=> UDP. ATP + UMP <=> ADP + UDP (R00158, EC 2.7.4.14). Catalysed by UMP-CMP kinase: cmpk1 (103043729); UMP-CMP kinase 2, mitochondrial: cmpk2 (103046469).
2. UDP <=> UTP. ATP + UDP <=> ADP + UTP (R00156, EC 2.7.4.6). Catalysed by nucleoside-diphosphate kinase: nme4, nme6, 103034272, 103034806, nme7, nme2a, nme3; adenylate/nucleoside-diphosphate kinase: ak9.
3. UTP => CTP. ATP + UTP + Ammonia <=> ADP + Orthophosphate + CTP (R00571, EC 6.3.4.2). Catalysed by CTP synthase: ctps1a (103029258), ctps1b (103038977). Alternatively: ATP + UTP + L-Glutamine + H2O <=> ADP + Orthophosphate + CTP + L-Glutamate (R00573, EC 6.3.4.2). Catalysed by CTP synthase: ctps1a, ctps1b.
4. CTP <=> CDP. ATP + CDP <=> ADP + CTP (R00570, EC 2.7.4.6). Catalysed by nucleoside-diphosphate kinase: nme4, nme6, 103034272, 103034806, nme7, nme2a, nme3; adenylate/nucleoside-diphosphate kinase: ak9.

Deoxyribonucleotide biosynthesis, ADP/GDP/CDP/UDP => dATP/dGTP/dCTP/dUTP (module M00053, complete in this genome):
1. ADP => dADP. dADP + Thioredoxin disulfide + H2O <=> Thioredoxin + ADP (R02017, EC 1.17.4.1). Catalysed by ribonucleoside-diphosphate reductase subunit M1: rrm1; ribonucleoside-diphosphate reductase subunit M2: 103024314, rrm2b.
2. dADP => dATP. ATP + dADP <=> ADP + dATP (R01137, EC 2.7.4.6). Catalysed by nucleoside-diphosphate kinase: nme4, nme6, 103034272, 103034806, nme7, nme2a, nme3; adenylate/nucleoside-diphosphate kinase: ak9.
3. New starting compound: GDP => dGDP. dGDP + Thioredoxin disulfide + H2O <=> GDP + Thioredoxin (R02019, EC 1.17.4.1). Catalysed by ribonucleoside-diphosphate reductase subunit M1: rrm1; ribonucleoside-diphosphate reductase subunit M2: 103024314, rrm2b.
4. dGDP => dGTP. ATP + dGDP <=> ADP + dGTP (R01857, EC 2.7.4.6). Catalysed by nucleoside-diphosphate kinase: nme4, nme6, 103034272, 103034806, nme7, nme2a, nme3; adenylate/nucleoside-diphosphate kinase: ak9.
5. New starting compound: CDP => dCDP. dCDP + Thioredoxin disulfide + H2O <=> Thioredoxin + CDP (R02024, EC 1.17.4.1). Catalysed by ribonucleoside-diphosphate reductase subunit M1: rrm1; ribonucleoside-diphosphate reductase subunit M2: 103024314, rrm2b.
6. dCDP <=> dCTP. ATP + dCDP <=> ADP + dCTP (R02326, EC 2.7.4.6). Catalysed by nucleoside-diphosphate kinase: nme4, nme6, 103034272, 103034806, nme7, nme2a, nme3; adenylate/nucleoside-diphosphate kinase: ak9.
7. New starting compound: UDP => dUDP. Reaction R02018 (rrm1, 103024314, rrm2b), as in step 1 of module M00938.
8. dUDP <=> dUTP. Reaction R02331 (nme4, nme6, 103034272, 103034806, nme7, nme2a, nme3, ak9), as in step 2 of module M00938.

De novo pyrimidine biosynthesis, glutamine (+ PRPP) => UMP (module M00051, partly present):
1. L-Glutamine => Carbamoyl phosphate. 2 ATP + L-Glutamine + HCO3- + H2O <=> 2 ADP + Orthophosphate + L-Glutamate + Carbamoyl phosphate (R00575, EC 6.3.5.5). Catalysed by carbamoyl-phosphate synthase / aspartate carbamoyltransferase / dihydroorotase: cad (103044710).
2. Carbamoyl phosphate => N-Carbamoyl-L-aspartate. Carbamoyl phosphate + L-Aspartate <=> Orthophosphate + N-Carbamoyl-L-aspartate (R01397, EC 2.1.3.2). Catalysed by carbamoyl-phosphate synthase / aspartate carbamoyltransferase / dihydroorotase: cad.
3. N-Carbamoyl-L-aspartate <=> (S)-Dihydroorotate. (S)-Dihydroorotate + H2O <=> N-Carbamoyl-L-aspartate (R01993, EC 3.5.2.3). Catalysed by carbamoyl-phosphate synthase / aspartate carbamoyltransferase / dihydroorotase: cad.
4. (S)-Dihydroorotate <=> Orotate. (S)-Dihydroorotate + Quinone <=> Orotate + Hydroquinone (R01868, EC 1.3.5.2). Catalysed by dihydroorotate dehydrogenase: dhodh (103040150).
5. Orotate + 5-Phospho-alpha-D-ribose 1-diphosphate <=> Orotidine 5'-phosphate. Orotidine 5'-phosphate + Diphosphate <=> Orotate + 5-Phospho-alpha-D-ribose 1-diphosphate (R01870, EC 2.4.2.10). Catalysed by uridine monophosphate synthetase: umps (103045389).
6. Orotidine 5'-phosphate => UMP. Orotidine 5'-phosphate <=> UMP + CO2 (R00965, EC 4.1.1.23). Catalysed by uridine monophosphate synthetase: umps.

Further reactions:
  UMP => Uridine. UMP + H2O <=> Uridine + Orthophosphate (R00963, EC 3.1.3.5). Catalysed by 5'-nucleotidase: nt5c2b (103025310), nt5c1aa (103026526), nt5c1bb (103027514), 103031328, nt5c1ab (103034157), nt5c2a (103037283), 103039697, nt5c2l1 (103041485); 5'-nucleotidase: nt5e (103031009).
  Uridine => UMP. ATP + Uridine <=> ADP + UMP (R00964, EC 2.7.1.48). Catalysed by uridine kinase: uck2b (103022773), uck1 (103029862), uckl1b (103031718), si:ch211-243j20.2 (103033159), uckl1a (103034925), uck2a (125806055).
  Uracil <=> Pseudouridine 5'-phosphate. Uracil + D-Ribose 5-phosphate <=> Pseudouridine 5'-phosphate + H2O (R01055, EC 4.2.1.70). Catalysed by pseudouridylate synthase / pseudouridine kinase: zgc:136858 (103028575).
  Uridine => UMP. UTP + Uridine <=> UDP + UMP (R00967). Catalysed by uridine kinase: uck2b, uck1, uckl1b, si:ch211-243j20.2, uckl1a, uck2a.
  Uridine => UMP. GTP + Uridine <=> GDP + UMP (R00968, EC 2.7.1.48). Catalysed by uridine kinase: uck2b, uck1, uckl1b, si:ch211-243j20.2, uckl1a, uck2a.
  Uridine => UMP. ITP + Uridine <=> IDP + UMP (R00970). Catalysed by uridine kinase: uck2b, uck1, uckl1b, si:ch211-243j20.2, uckl1a, uck2a.
  Uridine <=> Uracil. Uridine + Orthophosphate <=> Uracil + alpha-D-Ribose 1-phosphate (R01876, EC 2.4.2.3). Catalysed by uridine phosphorylase: upp2 (103025624), upp1 (103041301).
  Uridine => UMP. dGTP + Uridine <=> dGDP + UMP (R01880). Catalysed by uridine kinase: uck2b, uck1, uckl1b, si:ch211-243j20.2, uckl1a, uck2a.
  Uridine => UMP. dTTP + Uridine <=> dTDP + UMP (R02097). Catalysed by uridine kinase: uck2b, uck1, uckl1b, si:ch211-243j20.2, uckl1a, uck2a.
  Uridine => UMP. dCTP + Uridine <=> dCDP + UMP (R02327). Catalysed by uridine kinase: uck2b, uck1, uckl1b, si:ch211-243j20.2, uckl1a, uck2a.
  Uridine => UMP. dUTP + Uridine <=> dUDP + UMP (R02332). Catalysed by uridine kinase: uck2b, uck1, uckl1b, si:ch211-243j20.2, uckl1a, uck2a.
  UDP => UMP. UDP + H2O <=> UMP + Orthophosphate (R00155, EC 3.6.1.5, 3.6.1.6). Catalysed by apyrase: entpd1 (103029336), entpd3 (103030351), entpd8 (103047612); ectonucleoside triphosphate diphosphohydrolase 5/6: entpd6 (103031064), entpd5b (103043327), entpd5a (125781079); soluble calcium-activated nucleotidase 1: cant1b (103034776), cant1a (103035312); ectonucleoside triphosphate diphosphohydrolase 4: entpd4 (103035579).
  dUMP => dUDP. ATP + dUMP <=> ADP + dUDP (R02098, EC 2.7.4.9). Catalysed by dTMP kinase: dtymk.
  dUMP => Deoxyuridine. dUMP + H2O <=> Deoxyuridine + Orthophosphate (R02102, EC 3.1.3.5, 3.1.3.89). Catalysed by 5'-nucleotidase: nt5c2b, nt5c1aa, nt5c1bb, 103031328, nt5c1ab, nt5c2a, 103039697, nt5c2l1; 5'-deoxynucleotidase: hddc2 (103023626); 5'-nucleotidase: nt5e.
  Deoxyuridine => dUMP. ATP + Deoxyuridine <=> ADP + dUMP (R02099, EC 2.7.1.21). Catalysed by thymidine kinase: tk1 (103033927), tk2 (103043143).
  Deoxyuridine <=> Uracil. Deoxyuridine + Orthophosphate <=> Uracil + 2-Deoxy-D-ribose 1-phosphate (R02484, EC 2.4.2.3, 2.4.2.4). Catalysed by uridine phosphorylase: upp2, upp1; thymidine phosphorylase: 103037194.
  dTMP => Thymidine. dTMP + H2O <=> Thymidine + Orthophosphate (R01569, EC 3.1.3.5, 3.1.3.89). Catalysed by 5'-nucleotidase: nt5c2b, nt5c1aa, nt5c1bb, 103031328, nt5c1ab, nt5c2a, 103039697, nt5c2l1; 5'-deoxynucleotidase: hddc2; 5'-nucleotidase: nt5e.
  Thymidine => dTMP. ATP + Thymidine <=> ADP + dTMP (R01567, EC 2.7.1.21). Catalysed by thymidine kinase: tk1, tk2.
  Thymidine <=> Thymine + 2-Deoxy-D-ribose 1-phosphate. Thymidine + Orthophosphate <=> Thymine + 2-Deoxy-D-ribose 1-phosphate (R01570, EC 2.4.2.4). Catalysed by thymidine phosphorylase: 103037194.
  dTDP => dTMP. dTDP + H2O <=> dTMP + Orthophosphate (R02092, EC 3.6.1.5). Catalysed by apyrase: entpd1, entpd3, entpd8.
  dTTP => dTDP. dTTP + H2O <=> dTDP + Orthophosphate (R02095, EC 3.6.1.5). Catalysed by apyrase: entpd1, entpd3, entpd8.
  dTTP => dTMP. dTTP + H2O <=> dTMP + Diphosphate (R11323, EC 3.6.1.9, 3.6.1.-). Catalysed by ectonucleotide pyrophosphatase/phosphodiesterase family member 1/3: enpp1 (103036205); putative bifunctional nucleoside triphosphate pyrophosphatase / methyltransferase: asmtl (103043619).
  UTP => UDP. UTP + H2O <=> UDP + Orthophosphate (R00159, EC 3.6.1.5). Catalysed by apyrase: entpd1, entpd3, entpd8.
  UTP => UMP. UTP + H2O <=> UMP + Diphosphate (R00662, EC 3.6.1.9, 3.6.1.-). Catalysed by ectonucleotide pyrophosphatase/phosphodiesterase family member 1/3: enpp1; putative bifunctional nucleoside triphosphate pyrophosphatase / methyltransferase: asmtl.
  CTP => CMP. CTP + H2O <=> CMP + Diphosphate (R00515, EC 3.6.1.9, 3.6.1.-). Catalysed by ectonucleotide pyrophosphatase/phosphodiesterase family member 1/3: enpp1; putative bifunctional nucleoside triphosphate pyrophosphatase / methyltransferase: asmtl.
  Cytidine => CMP. ATP + Cytidine <=> ADP + CMP (R00513, EC 2.7.1.48). Catalysed by uridine kinase: uck2b, uck1, uckl1b, si:ch211-243j20.2, uckl1a, uck2a.
  CMP => Cytidine. CMP + H2O <=> Cytidine + Orthophosphate (R00511, EC 3.1.3.5, 3.1.3.91). Catalysed by 5'-nucleotidase: nt5c2b, nt5c1aa, nt5c1bb, 103031328, nt5c1ab, nt5c2a, 103039697, nt5c2l1; 5'-nucleotidase: nt5e; 7-methylguanosine nucleotidase: nt5c3a (103031786), 103032727.
  Cytidine => CMP. UTP + Cytidine <=> UDP + CMP (R00516). Catalysed by uridine kinase: uck2b, uck1, uckl1b, si:ch211-243j20.2, uckl1a, uck2a.
  CMP <=> CDP. ATP + CMP <=> ADP + CDP (R00512, EC 2.7.4.14). Catalysed by UMP-CMP kinase: cmpk1; UMP-CMP kinase 2, mitochondrial: cmpk2.
  CDP => CMP. CDP + H2O <=> CMP + Orthophosphate (R00514, EC 3.6.1.5). Catalysed by apyrase: entpd1, entpd3, entpd8.
  dCTP => dCMP. dCTP + H2O <=> dCMP + Diphosphate (R01668, EC 3.6.1.12). Catalysed by dCTP diphosphatase: dctpp1 (103022470).
  dCMP => dUMP. dCMP + H2O <=> dUMP + Ammonia (R01663, EC 3.5.4.12). Catalysed by dCMP deaminase: dctd (111191300).
  dCMP => Deoxycytidine. dCMP + H2O <=> Deoxycytidine + Orthophosphate (R01664, EC 3.1.3.5, 3.1.3.89). Catalysed by 5'-nucleotidase: nt5c2b, nt5c1aa, nt5c1bb, 103031328, nt5c1ab, nt5c2a, 103039697, nt5c2l1; 5'-deoxynucleotidase: hddc2; 5'-nucleotidase: nt5e.
  Deoxycytidine => dCMP. ATP + Deoxycytidine <=> ADP + dCMP (R01666, EC 2.7.1.74). Catalysed by deoxycitidine/deoxyadenosine/deoxyguanosine kinase: zgc:110540 (103029689), dck (103043253).
  dCMP <=> dCDP. ATP + dCMP <=> ADP + dCDP (R01665, EC 2.7.4.14). Catalysed by UMP-CMP kinase: cmpk1; UMP-CMP kinase 2, mitochondrial: cmpk2.
  2'-Deoxy-5-hydroxymethylcytidine-5'-diphosphate => 2'-Deoxy-5-hydroxymethylcytidine-5'-triphosphate. 2'-Deoxy-5-hydroxymethylcytidine-5'-diphosphate + ATP <=> 2'-Deoxy-5-hydroxymethylcytidine-5'-triphosphate + ADP (R00139, EC 2.7.4.6). Catalysed by nucleoside-diphosphate kinase: nme4, nme6, 103034272, 103034806, nme7, nme2a, nme3.
  Deoxycytidine => Deoxyuridine. Deoxycytidine + H2O <=> Deoxyuridine + Ammonia (R02485, EC 3.5.4.5). Catalysed by cytidine deaminase: cdab (103024955), zgc:103586 (103046050), cdaa (111194067).
  Cytidine => CMP. GTP + Cytidine <=> GDP + CMP (R00517, EC 2.7.1.48). Catalysed by uridine kinase: uck2b, uck1, uckl1b, si:ch211-243j20.2, uckl1a, uck2a.
  Cytidine => CMP. dATP + Cytidine <=> dADP + CMP (R01548). Catalysed by uridine kinase: uck2b, uck1, uckl1b, si:ch211-243j20.2, uckl1a, uck2a.
  Cytidine => Uridine. Cytidine + H2O <=> Uridine + Ammonia (R01878, EC 3.5.4.5). Catalysed by cytidine deaminase: cdab, zgc:103586, cdaa.
  Cytidine => CMP. dGTP + Cytidine <=> dGDP + CMP (R02091). Catalysed by uridine kinase: uck2b, uck1, uckl1b, si:ch211-243j20.2, uckl1a, uck2a.
  Cytidine => CMP. dCTP + Cytidine <=> dCDP + CMP (R02371). Catalysed by uridine kinase: uck2b, uck1, uckl1b, si:ch211-243j20.2, uckl1a, uck2a.
  Cytidine => CMP. dUTP + Cytidine <=> dUDP + CMP (R02372). Catalysed by uridine kinase: uck2b, uck1, uckl1b, si:ch211-243j20.2, uckl1a, uck2a.
  CTP => CDP. CTP + H2O <=> CDP + Orthophosphate (R00569, EC 3.6.1.5). Catalysed by apyrase: entpd1, entpd3, entpd8.
  P1,P4-Bis(5'-uridyl) tetraphosphate => UTP. P1,P4-Bis(5'-uridyl) tetraphosphate + H2O <=> UTP + UMP (R00969, EC 3.6.1.17). Catalysed by bis(5'-nucleosidyl)-tetraphosphatase: nudt2 (103027026).
  Pseudouridine => Pseudouridine 5'-phosphate. ATP + Pseudouridine <=> ADP + Pseudouridine 5'-phosphate (R03315, EC 2.7.1.83). Catalysed by pseudouridylate synthase / pseudouridine kinase: zgc:136858.

Modules complete in this genome:
  Pyrimidine degradation, uracil => beta-alanine, thymine => 3-aminoisobutanoate (M00046)
  Pyrimidine ribonucleotide biosynthesis, UMP => UDP/UTP,CDP/CTP (M00052)
  Deoxyribonucleotide biosynthesis, ADP/GDP/CDP/UDP => dATP/dGTP/dCTP/dUTP (M00053)
  Pyrimidine deoxyribonucleotide biosynthesis, UDP => dTTP (M00938)
